D-serine metabolism

Organism: Brassica oleracea var. oleracea
Source: Boleracea_oleraceaCyc enzyme list, placed on PMN pathways by enzyme name (computationally predicted pathway/genome database)

Identifier: PWY-6196
Synonyms: serine racemization; D serine biosynthesis
Pathway class: D-Amino Acid Degradation; Other Amino Acid Biosynthesis
Sub-pathways: D-serine degradation
Linked pathways: L-serine -> L-serine biosynthesis I
Evidence in the reference record: experimental
References: PMID 19249065

Summary (from the reference record of this pathway):
D-Amino acids are synthesized by amino acid racemases that catalyze the racemization of L- and D-amino acids, and a number of the enzymes such as alanine, aspartate, glutamate, serine, and phenylalanine racemase have been isolated and their genes cloned from microorganisms. Serine racemase is a unique enzyme discovered in eukaryotes, which requires pyridoxal 5-phosphate (PLP) as a coenzyme [PMID 19249065]. In plants, a number of D-amino acids such as D-alanine, D-aspartate, and D-glutamate were detected in pea seedlings barley grain, blossoms of hops and tobacco leaves.

Steps:
1. L-serine <=> D-serine (EC 5.1.1.10, 5.1.1.18; 5.1.1.18-RXN)
   enzyme: serine racemase, encoded by Bo2g108740
[D-serine degradation]
2. D-serine => 2-aminoprop-2-enoate + H2O (RXN-15581)
   enzyme: D-serine ammonia-lyase (pyruvate-forming), encoded by Bo2g108740
3. 2-aminoprop-2-enoate => 2-iminopropanoate (RXN-15124; spontaneous)
4. 2-iminopropanoate + H2O => pyruvate + ammonium (EC 3.5.99.10; RXN-15127; spontaneous)
   enzyme: 2-iminopropanoate deaminase, encoded by Bo1g108930, Bo1g108910, Bo1g108900, Bo5g109710

Genes (5): Bo2g108740, Bo1g108930, Bo1g108910, Bo1g108900, Bo5g109710
